GMP biosynthesis in Arenaria interpres

Class: Purine metabolism. Proteins placed by automatic annotation (unreviewed entries).

Sub-pathway: GMP from XMP (L-Gln route)
Step 1 of 1: GMP synthase (glutamine-hydrolyzing) (EC 6.3.5.2). Genes: Gmps (AREINT_R02170, A0A7L0HH49)
  XMP + L-glutamine + ATP + H2O = GMP + L-glutamate + AMP + diphosphate + 2 H(+) [RHEA:11680]
